Styrene degradation - Neisseria zoodegmatis
KEGG pathway nzo00643
Organism: Neisseria zoodegmatis (Prokaryotes > Bacteria > Betaproteobacteria > Neisseria)
Genes are placed on KEGG's reference pathway by orthology. The organism may not use every step.
Class: Metabolism > Xenobiotics biodegradation and metabolism

## Reactions
3-Vinylcatechol => 2-Hydroxy-6-oxoocta-2,4,7-trienoate. 3-Vinylcatechol + Oxygen <=> 2-Hydroxy-6-oxoocta-2,4,7-trienoate (R05404, EC 1.13.11.2). Catalysed by catechol 2,3-dioxygenase: xylE (SAMEA4504057_0448).
